# Aquiluna borgnonia 15G-AUS-rot

Carbohydrate-active enzymes of this genome, by CAZy family (locus or protein name [GenBank protein]).
Taxonomy ID: 2499157
Lineage: cellular organisms; Bacteria; Bacillati; Actinomycetota; Actinomycetes; Micrococcales; Microbacteriaceae; Luna cluster; Luna-1 subcluster; Aquiluna
Glycoside Hydrolases (GH) in 14 proteins; GlycosylTransferases (GT) in 17 proteins; Carbohydrate-Binding Modules (CBM) in 3 proteins

GH1
  HRU87_05900 [QKJ25696.1]
GH13
  HRU87_05435 [QKJ25611.1]
  HRU87_02530 [QKJ25095.1]
  HRU87_01075 [QKJ24832.1]
  HRU87_06215 [QKJ25751.1]
  HRU87_06220 [QKJ25752.1]
  HRU87_04880 [QKJ25514.1]
  HRU87_06190 [QKJ25746.1]
GH31
  HRU87_05870 (YicI) [QKJ25690.1]
GH36
  HRU87_02155 [QKJ25027.1]
GH42
  HRU87_02160 [QKJ25028.1]
GH43
  HRU87_05855 [QKJ25687.1]
GT2
  HRU87_02330 [QKJ25058.1]
  HRU87_00665 [QKJ24758.1]
  HRU87_04020 [QKJ25353.1]
  HRU87_00605 [QKJ24747.1]
  HRU87_00620 [QKJ24750.1]
GT4
  HRU87_03125 [QKJ25194.1]
  HRU87_03935 [QKJ25337.1]
  HRU87_03910 (GlgA) [QKJ25332.1]
  HRU87_06880 [QKJ25864.1]
  HRU87_00550 [QKJ24736.1]
GT28
  HRU87_04185 (MurG) [QKJ25384.1]
GT39
  HRU87_01790 [QKJ24960.1]
GT51
  HRU87_05580 [QKJ25638.1]
GT119
  HRU87_04190 [QKJ25385.1]
  HRU87_06810 [QKJ25994.1]
GTnc
  HRU87_01345 [QKJ24881.1]
  HRU87_02255 [QKJ25044.1]
CBM48+GH13
  HRU87_02525 (GlgB) [QKJ25094.1]
  HRU87_02535 (GlgX) [QKJ25096.1]
CBM50+CBM50
  HRU87_01330 [QKJ24878.1]